A KEGG organism pathway
Organism: Salinicoccus bachuensis (Prokaryotes > Bacteria > Bacilli > Salinicoccus)
The steps and any description are KEGG's general ones. This genome's genes are matched to them by orthology.
Only part of this genome's gene assignments is listed here.

Reaction sequence 1 (genes listed for only part of it)
Step 1: Acetyl-CoA + Oxaloacetate <=> Citrate. Citrate + CoA <=> Acetyl-CoA + H2O + Oxaloacetate (R00351, EC 2.3.3.5). Catalysed by 2-methylcitrate synthase: RQP18_07725.
Step 2: Citrate <=> cis-Aconitate. Citrate <=> cis-Aconitate + H2O (R01325, EC 4.2.1.3). Catalysed by aconitate hydratase A / 2-methylisocitrate dehydratase: acnA (RQP18_07420), acnA (RQP18_11965).
Step 3: cis-Aconitate <=> Isocitrate. Isocitrate <=> cis-Aconitate + H2O (R01900, EC 4.2.1.3). Catalysed by aconitate hydratase A / 2-methylisocitrate dehydratase: acnA.
Step 4: Isocitrate => Glyoxylate. Reaction R00479.
Step 5: Acetyl-CoA + Glyoxylate => (S)-Malate. Reaction R00472 or R00473 then R10612.
Step 6: (S)-Malate <=> Oxaloacetate. (S)-Malate + NAD+ <=> Oxaloacetate + NADH + H+ (R00342, EC 1.1.1.37). Catalysed by malate dehydrogenase: mdh (RQP18_07715).

Further reactions
- Hydrogen peroxide => Oxygen. 2 Hydrogen peroxide <=> Oxygen + 2 H2O (R00009, EC 1.11.1.6). Catalysed by catalase: RQP18_10555.
- Glycine => L-Serine. 5,10-Methylenetetrahydrofolate + Glycine + H2O <=> Tetrahydrofolate + L-Serine (R00945, EC 2.1.2.1). Catalysed by glycine hydroxymethyltransferase: glyA (RQP18_10740).
- Glycine => Ammonia. Glycine + Tetrahydrofolate + NAD+ <=> 5,10-Methylenetetrahydrofolate + Ammonia + CO2 + NADH + H+ (R01221, EC 1.4.1.27). Catalysed by glycine cleavage system P protein (glycine dehydrogenase) subunit 1: gcvPA (RQP18_06640); dihydrolipoyl dehydrogenase: lpdA (RQP18_04480), lpdA (RQP18_06760); glycine cleavage system T protein (aminomethyltransferase): gcvT (RQP18_06635); glycine cleavage system H protein: gcvH (RQP18_02385).
- Formate <=> CO2. Formate + NAD+ <=> H+ + CO2 + NADH (R00519, EC 1.17.1.9). Catalysed by formate dehydrogenase major subunit: fdhF (RQP18_00195).
- Glycolaldehyde <=> Glycolate. Glycolaldehyde + NAD+ + H2O <=> Glycolate + NADH + H+ (R01333, EC 1.2.1.21). Catalysed by lactaldehyde dehydrogenase / glycolaldehyde dehydrogenase: aldA (RQP18_01530).
- L-Glutamate => L-Glutamine. ATP + L-Glutamate + Ammonia <=> ADP + Orthophosphate + L-Glutamine (R00253, EC 6.3.1.2). Catalysed by glutamine synthetase: glnA (RQP18_00770), glnA (RQP18_11650).
- Acetate => Acetyl-CoA. ATP + Acetate + CoA <=> AMP + Diphosphate + Acetyl-CoA (R00235, EC 6.2.1.1). Catalysed by acetyl-CoA synthetase: acsA (RQP18_08090), acsA (RQP18_09030).

This pathway is Glyoxylate and dicarboxylate metabolism - Salinicoccus bachuensis.
KEGG pathway sbah00630
Class: Metabolism > Carbohydrate metabolism
